Menaquinone biosynthesis in Acinetobacter guerrae

Class: Quinol/quinone metabolism. Proteins placed by automatic annotation (unreviewed entries).

Sub-pathway: menaquinol from 1,4-dihydroxy-2-naphthoate
Step 2 of 2: demethylmenaquinone methyltransferase (EC 2.1.1.163); 2-methoxy-6-polyprenyl-1,4-benzoquinol methylase (EC 2.1.1.201). Genes: ubiE (D7V21_11930, A0A3A8EDS7)
  a 2-demethylmenaquinol + S-adenosyl-L-methionine = a menaquinol + S-adenosyl-L-homocysteine + H(+) [RHEA:42640]
  a 2-methoxy-6-(all-trans-polyprenyl)benzene-1,4-diol + S-adenosyl-L-methionine = a 5-methoxy-2-methyl-3-(all-trans-polyprenyl)benzene-1,4-diol + S-adenosyl-L-homocysteine + H(+) [RHEA:28286]

Not placed at a step:
Member: 1,4-dihydroxy-2-naphthoyl-CoA synthase (EC 4.1.3.36). Genes: badI (D7V21_13880, A0A3A8EA57)
  2-succinylbenzoyl-CoA + H(+) = 1,4-dihydroxy-2-naphthoyl-CoA + H2O [RHEA:26562]
